UTP and CTP dephosphorylation I

Organism: Panicum virgatum
Source: SwitchgrassCyc enzyme list, placed on PMN pathways by enzyme name (computationally predicted pathway/genome database)

Identifier: PWY-7185
Synonyms: pyrimidine nucleotides dephosphorylation
Pathway class: UTP and CTP Dephosphorylation
Linked pathways: UTP -> superpathway of pyrimidine ribonucleotides de novo biosynthesis
Evidence in the reference record: computational

Summary (from the reference record of this pathway):
General Background The de novo pathway of pyrimidine nucleotide synthesis produces only the uridine ribonucleotide UMP. All other ribo- and deoxyribonucleotides have to be derived from that nucleotide. Neither UMP nor UDP can be directly converted to CMP or CDP, respectively. The only uridine-based nucleotide that can be converted to a cytidine-based nucleotide is the triphosphate form UTP. Thus the conversion of uridine-based nucleotides to cytidine-based nucleotides involves the phosphorylation of the de novo-synthesized UMP to UTP and its conversion to CTP (see UTP and CTP de novo biosynthesis). Since the mono- and diphosphate forms are essential for protein and lipid glycosylation reactions (for example, in compounds such as CDP-glycerol and CMP-3-deoxy-β-D-manno-octulosonate), nucleotide triphosphates need to be dephosphorylated to the mono- and diphosphate forms. There are many enzymes that catalyze phosphorylation, dephosphorylation, and amination of pyrimidine nucleotides, and these enzymes are often restricted to specific taxonomic groups. Thus, several pathway variants exist in MetaCyc to describe these transformations. About This Pathway This pathway is predicted to occur only in eukaryotes and thermophilic bacteria and archaea, since one of its key enzymes, EC 3.6.1.15, nucleoside-triphosphatase, is not present in mesophilic bacteria (note that in this pathway display, the reactions of this enzyme are actually labeled as [EC 3.6.1.5]). This enzyme removes the terminal phosphate group from nucleoside triphosphates, generating the corresponding diphophates. Even though the enzymes EC 6.3.4.2, CTP synthase (glutamine hydrolysing), CTP synthase, and EC 3.1.3.5, 5′-nucleotidase, 5′-nucleotidase, have not been studied in plants at this time, they are predicted to function in them [PMID 16669783].

Reaction steps:
1. 2 H2O + UTP => 2 H+ + 2 phosphate + UMP (EC 3.6.1.5; RXN-12199)
   no enzyme is linked to this step in the database
2. UMP + H2O => uridine + phosphate (EC 3.1.3.5; RXN-14025)
   no enzyme is linked to this step in the database
3. 2 H2O + CTP => 2 H+ + 2 phosphate + CMP (EC 3.6.1.5; RXN-12200)
   no enzyme is linked to this step in the database
4. CMP + H2O => cytidine + phosphate (EC 3.1.3.91, 3.1.3.5; RXN-14026)
   enzyme: CMP phosphatase, encoded by Pavir.9KG067700, Pavir.9NG182600
5. ATP + UTP + L-glutamine + H2O => 2 H+ + ADP + phosphate + CTP + L-glutamate (EC 6.3.4.2; CTPSYN-RXN)
   enzyme: CTP synthetase, encoded by Pavir.4KG175600, Pavir.3NG180570, Pavir.3NG237700, Pavir.5NG284700, Pavir.5NG408280, Pavir.9KG009636, Pavir.3KG314000, Pavir.3KG512000, Pavir.7NG026868, Pavir.5KG429900, Pavir.5KG414400

Genes (13): Pavir.9KG067700, Pavir.9NG182600, Pavir.4KG175600, Pavir.3NG180570, Pavir.3NG237700, Pavir.5NG284700, Pavir.5NG408280, Pavir.9KG009636, Pavir.3KG314000, Pavir.3KG512000, Pavir.7NG026868, Pavir.5KG429900, Pavir.5KG414400
